D-sorbitol degradation I

Organism: Yersinia pestis CO92
Source: YPES214092Cyc 21.5 (computationally predicted pathway/genome database)

Reactions in order:
1. D-sorbitol + NAD+ => keto-D-fructose + NADH + H+ (EC 1.1.1.14; RXN-7644)
   enzyme: zinc-binding dehydrogenase, encoded by gutB (YPO2502)
2. keto-D-fructose => β-D-fructofuranose (RXN-14515; spontaneous)
3. β-D-fructofuranose + ATP => H+ + β-D-fructofuranose 6-phosphate + ADP (EC 2.7.1.4; FRUCTOKINASE-RXN)
   enzyme: fructokinase, encoded by YPO3211

Genes (2): YPO_RS13505, mak

Identifier: PWY-4101
Synonyms: sorbitol utilization
Pathway class: Sugar Alcohols Degradation
Linked pathways: β-D-fructofuranose 6-phosphate -> glycolysis I (from glucose-6P)
Evidence: computational
